Organism: Zostera marina
Source: MapMan bin assignment (PLAZA 5.0)

Genes assigned to this bin (2):
- Zosma01g00540
- Zosma03g19100

MapMan bin: Protein translocation > mitochondrion > outer mitochondrion membrane TOM translocation system > component Tom7
Identifier: 23.2.1.3
Parent bin: Protein translocation > mitochondrion > outer mitochondrion membrane TOM translocation system
